L-lysine biosynthesis via DAP pathway in Sphingobium chungbukense

Class: Amino-acid biosynthesis. Proteins placed by automatic annotation (unreviewed entries).

Sub-pathway: (S)-tetrahydrodipicolinate from L-aspartate
Step 1 of 4: aspartate kinase (EC 2.7.2.4). Genes: YP76_25620 (A0A0M3ALM1)
  L-aspartate + ATP = 4-phospho-L-aspartate + ADP [RHEA:23776]
Step 2 of 4: aspartate-semialdehyde dehydrogenase (EC 1.2.1.11). Genes: asd (YP76_06760, A0A0M3AUM3)
  L-aspartate 4-semialdehyde + phosphate + NADP(+) = 4-phospho-L-aspartate + NADPH + H(+) [RHEA:24284]
Step 3 of 4: 4-hydroxy-tetrahydrodipicolinate synthase (EC 4.3.3.7). Genes: dapA (YP76_20805, A0A0M3AKE0), dapA (YP76_00290, A0A0M3ASK8)
  L-aspartate 4-semialdehyde + pyruvate = (2S,4S)-4-hydroxy-2,3,4,5-tetrahydrodipicolinate + H2O + H(+) [RHEA:34171]
Step 4 of 4: 4-hydroxy-tetrahydrodipicolinate reductase (EC 1.17.1.8). Genes: dapB (YP76_07965, A0A0M3AS75)
  (S)-2,3,4,5-tetrahydrodipicolinate + NAD(+) + H2O = (2S,4S)-4-hydroxy-2,3,4,5-tetrahydrodipicolinate + NADH + H(+) [RHEA:35323]
  (S)-2,3,4,5-tetrahydrodipicolinate + NADP(+) + H2O = (2S,4S)-4-hydroxy-2,3,4,5-tetrahydrodipicolinate + NADPH + H(+) [RHEA:35331]

Sub-pathway: LL-2,6-diaminopimelate from (S)-tetrahydrodipicolinate (succinylase route)
Step 1 of 3: 2,3,4,5-tetrahydropyridine-2,6-dicarboxylate N-succinyltransferase (EC 2.3.1.117). Genes: dapD (YP76_05185, A0A0M3AYK4)
  (S)-2,3,4,5-tetrahydrodipicolinate + succinyl-CoA + H2O = (S)-2-succinylamino-6-oxoheptanedioate + CoA [RHEA:17325]
Step 3 of 3: succinyl-diaminopimelate desuccinylase (EC 3.5.1.18). Genes: dapE (YP76_01495, A0A0M3AU33)
  N-succinyl-(2S,6S)-2,6-diaminopimelate + H2O = (2S,6S)-2,6-diaminopimelate + succinate [RHEA:22608]

Sub-pathway: DL-2,6-diaminopimelate from LL-2,6-diaminopimelate
Step 1 of 1: diaminopimelate epimerase (EC 5.1.1.7). Genes: dapF (YP76_05390, A0A0M3AWD6)
  (2S,6S)-2,6-diaminopimelate = meso-2,6-diaminopimelate [RHEA:15393]

Sub-pathway: L-lysine from DL-2,6-diaminopimelate
Step 1 of 1: diaminopimelate decarboxylase (EC 4.1.1.20). Genes: lysA (YP76_01355, A0A0M3AU58)
  meso-2,6-diaminopimelate + H(+) = L-lysine + CO2 [RHEA:15101]
